Fatty acid biosynthesis - Condylostylus longicornis
KEGG pathway clon00061
Organism: Condylostylus longicornis (Eukaryotes > Animals > Insects > Diptera)
Genes are placed on KEGG's reference pathway by orthology. The organism may not use every step.
Class: Metabolism > Lipid metabolism

[Fatty acid biosynthesis, elongation (module M00083, complete in this genome)]
(1) Acetyl-[acyl-carrier protein] + Malonyl-[acyl-carrier protein] => Acetoacetyl-[acp]. Acetyl-[acyl-carrier protein] + Malonyl-[acyl-carrier protein] <=> Acetoacetyl-[acp] + CO2 + Acyl-carrier protein (R04355, EC 2.3.1.179, 2.3.1.85). Catalysed by fatty acid synthase, animal type: 129609631, FASN3 (129609650), FASN1 (129608893); 3-oxoacyl-[acyl-carrier-protein] synthase II: 129606880.
(2) Acetoacetyl-[acp] <=> (3R)-3-Hydroxybutanoyl-[acyl-carrier protein]. (3R)-3-Hydroxybutanoyl-[acyl-carrier protein] + NADP+ <=> Acetoacetyl-[acp] + NADPH + H+ (R04533, EC 2.3.1.85). Catalysed by fatty acid synthase, animal type: 129609631, FASN3, FASN1.
(3) (3R)-3-Hydroxybutanoyl-[acyl-carrier protein] <=> But-2-enoyl-[acyl-carrier protein]. (3R)-3-Hydroxybutanoyl-[acyl-carrier protein] <=> But-2-enoyl-[acyl-carrier protein] + H2O (R04428, EC 2.3.1.85, 4.2.1.-). Catalysed by fatty acid synthase, animal type: 129609631, FASN3, FASN1; 3-hydroxyacyl-thioester dehydratase, animal type: 129609849.
(4) But-2-enoyl-[acyl-carrier protein] <=> Butyryl-[acp]. Butyryl-[acp] + NADP+ <=> But-2-enoyl-[acyl-carrier protein] + NADPH + H+ (R04430, EC 2.3.1.85, 1.3.1.-). Catalysed by fatty acid synthase, animal type: 129609631, FASN3, FASN1; mitochondrial enoyl-[acyl-carrier protein] reductase / trans-2-enoyl-CoA reductase: 129606287.
(5) Butyryl-[acp] + Malonyl-[acyl-carrier protein] => 3-Oxohexanoyl-[acp]. Butyryl-[acp] + Malonyl-[acyl-carrier protein] <=> 3-Oxohexanoyl-[acp] + CO2 + Acyl-carrier protein (R04952, EC 2.3.1.179, 2.3.1.85). Catalysed by fatty acid synthase, animal type: 129609631, FASN3, FASN1; 3-oxoacyl-[acyl-carrier-protein] synthase II: 129606880.
(6) 3-Oxohexanoyl-[acp] <=> (3R)-3-Hydroxyhexanoyl-[acyl-carrier protein]. (3R)-3-Hydroxyhexanoyl-[acyl-carrier protein] + NADP+ <=> 3-Oxohexanoyl-[acp] + NADPH + H+ (R04953, EC 2.3.1.85). Catalysed by fatty acid synthase, animal type: 129609631, FASN3, FASN1.
(7) (3R)-3-Hydroxyhexanoyl-[acyl-carrier protein] <=> trans-Hex-2-enoyl-[acp]. (3R)-3-Hydroxyhexanoyl-[acyl-carrier protein] <=> trans-Hex-2-enoyl-[acp] + H2O (R04954, EC 2.3.1.85, 4.2.1.-). Catalysed by fatty acid synthase, animal type: 129609631, FASN3, FASN1; 3-hydroxyacyl-thioester dehydratase, animal type: 129609849.
(8) trans-Hex-2-enoyl-[acp] <=> Hexanoyl-[acp]. Hexanoyl-[acp] + NADP+ <=> trans-Hex-2-enoyl-[acp] + NADPH + H+ (R04956, EC 2.3.1.85, 1.3.1.-). Catalysed by fatty acid synthase, animal type: 129609631, FASN3, FASN1; mitochondrial enoyl-[acyl-carrier protein] reductase / trans-2-enoyl-CoA reductase: 129606287.
(9) Hexanoyl-[acp] + Malonyl-[acyl-carrier protein] => 3-Oxooctanoyl-[acp]. Hexanoyl-[acp] + Malonyl-[acyl-carrier protein] <=> 3-Oxooctanoyl-[acp] + CO2 + Acyl-carrier protein (R04957, EC 2.3.1.179, 2.3.1.85). Catalysed by fatty acid synthase, animal type: 129609631, FASN3, FASN1; 3-oxoacyl-[acyl-carrier-protein] synthase II: 129606880.
(10) 3-Oxooctanoyl-[acp] <=> (3R)-3-Hydroxyoctanoyl-[acyl-carrier protein]. (3R)-3-Hydroxyoctanoyl-[acyl-carrier protein] + NADP+ <=> 3-Oxooctanoyl-[acp] + NADPH + H+ (R04536, EC 2.3.1.85). Catalysed by fatty acid synthase, animal type: 129609631, FASN3, FASN1.
(11) (3R)-3-Hydroxyoctanoyl-[acyl-carrier protein] <=> trans-Oct-2-enoyl-[acp]. (3R)-3-Hydroxyoctanoyl-[acyl-carrier protein] <=> trans-Oct-2-enoyl-[acp] + H2O (R04537, EC 2.3.1.85, 4.2.1.-). Catalysed by fatty acid synthase, animal type: 129609631, FASN3, FASN1; 3-hydroxyacyl-thioester dehydratase, animal type: 129609849.
(12) trans-Oct-2-enoyl-[acp] <=> Octanoyl-[acp]. Octanoyl-[acp] + NADP+ <=> trans-Oct-2-enoyl-[acp] + NADPH + H+ (R04959, EC 2.3.1.85, 1.3.1.-). Catalysed by fatty acid synthase, animal type: 129609631, FASN3, FASN1; mitochondrial enoyl-[acyl-carrier protein] reductase / trans-2-enoyl-CoA reductase: 129606287.
(13) Octanoyl-[acp] + Malonyl-[acyl-carrier protein] => 3-Oxodecanoyl-[acp]. Octanoyl-[acp] + Malonyl-[acyl-carrier protein] <=> 3-Oxodecanoyl-[acp] + CO2 + Acyl-carrier protein (R04960, EC 2.3.1.179, 2.3.1.85). Catalysed by fatty acid synthase, animal type: 129609631, FASN3, FASN1; 3-oxoacyl-[acyl-carrier-protein] synthase II: 129606880.
(14) 3-Oxodecanoyl-[acp] <=> (3R)-3-Hydroxydecanoyl-[acyl-carrier protein]. (3R)-3-Hydroxydecanoyl-[acyl-carrier protein] + NADP+ <=> 3-Oxodecanoyl-[acp] + NADPH (R04534, EC 2.3.1.85). Catalysed by fatty acid synthase, animal type: 129609631, FASN3, FASN1.
(15) (3R)-3-Hydroxydecanoyl-[acyl-carrier protein] <=> trans-Dec-2-enoyl-[acp]. (3R)-3-Hydroxydecanoyl-[acyl-carrier protein] <=> trans-Dec-2-enoyl-[acp] + H2O (R04535, EC 2.3.1.85, 4.2.1.-). Catalysed by fatty acid synthase, animal type: 129609631, FASN3, FASN1; 3-hydroxyacyl-thioester dehydratase, animal type: 129609849.
(16) trans-Dec-2-enoyl-[acp] <=> Decanoyl-[acp]. Decanoyl-[acp] + NADP+ <=> trans-Dec-2-enoyl-[acp] + NADPH + H+ (R04962, EC 2.3.1.85, 1.3.1.-). Catalysed by fatty acid synthase, animal type: 129609631, FASN3, FASN1; mitochondrial enoyl-[acyl-carrier protein] reductase / trans-2-enoyl-CoA reductase: 129606287.
(17) Decanoyl-[acp] + Malonyl-[acyl-carrier protein] => 3-Oxododecanoyl-[acp]. Decanoyl-[acp] + Malonyl-[acyl-carrier protein] <=> 3-Oxododecanoyl-[acp] + CO2 + Acyl-carrier protein (R04963, EC 2.3.1.179, 2.3.1.85). Catalysed by fatty acid synthase, animal type: 129609631, FASN3, FASN1; 3-oxoacyl-[acyl-carrier-protein] synthase II: 129606880.
(18) 3-Oxododecanoyl-[acp] <=> (3R)-3-Hydroxydodecanoyl-[acyl-carrier protein]. (3R)-3-Hydroxydodecanoyl-[acyl-carrier protein] + NADP+ <=> 3-Oxododecanoyl-[acp] + NADPH + H+ (R04964, EC 2.3.1.85). Catalysed by fatty acid synthase, animal type: 129609631, FASN3, FASN1.
(19) (3R)-3-Hydroxydodecanoyl-[acyl-carrier protein] <=> trans-Dodec-2-enoyl-[acp]. (3R)-3-Hydroxydodecanoyl-[acyl-carrier protein] <=> trans-Dodec-2-enoyl-[acp] + H2O (R04965, EC 2.3.1.85, 4.2.1.-). Catalysed by fatty acid synthase, animal type: 129609631, FASN3, FASN1; 3-hydroxyacyl-thioester dehydratase, animal type: 129609849.
(20) trans-Dodec-2-enoyl-[acp] <=> Dodecanoyl-[acyl-carrier protein]. Dodecanoyl-[acyl-carrier protein] + NADP+ <=> trans-Dodec-2-enoyl-[acp] + NADPH + H+ (R04725, EC 2.3.1.85, 1.3.1.-). Catalysed by fatty acid synthase, animal type: 129609631, FASN3, FASN1; mitochondrial enoyl-[acyl-carrier protein] reductase / trans-2-enoyl-CoA reductase: 129606287.
(21) Dodecanoyl-[acyl-carrier protein] + Malonyl-[acyl-carrier protein] => 3-Oxotetradecanoyl-[acp]. Dodecanoyl-[acyl-carrier protein] + Malonyl-[acyl-carrier protein] <=> 3-Oxotetradecanoyl-[acp] + CO2 + Acyl-carrier protein (R04726, EC 2.3.1.179, 2.3.1.85). Catalysed by fatty acid synthase, animal type: 129609631, FASN3, FASN1; 3-oxoacyl-[acyl-carrier-protein] synthase II: 129606880.
(22) 3-Oxotetradecanoyl-[acp] <=> (3R)-3-Hydroxytetradecanoyl-[acyl-carrier protein]. (3R)-3-Hydroxytetradecanoyl-[acyl-carrier protein] + NADP+ <=> 3-Oxotetradecanoyl-[acp] + NADPH + H+ (R04566, EC 2.3.1.85). Catalysed by fatty acid synthase, animal type: 129609631, FASN3, FASN1.
(23) (3R)-3-Hydroxytetradecanoyl-[acyl-carrier protein] <=> trans-Tetradec-2-enoyl-[acp]. (3R)-3-Hydroxytetradecanoyl-[acyl-carrier protein] <=> trans-Tetradec-2-enoyl-[acp] + H2O (R04568, EC 2.3.1.85, 4.2.1.-). Catalysed by fatty acid synthase, animal type: 129609631, FASN3, FASN1; 3-hydroxyacyl-thioester dehydratase, animal type: 129609849.
(24) trans-Tetradec-2-enoyl-[acp] <=> Tetradecanoyl-[acp]. Tetradecanoyl-[acp] + NADP+ <=> trans-Tetradec-2-enoyl-[acp] + NADPH + H+ (R04967, EC 2.3.1.85, 1.3.1.-). Catalysed by fatty acid synthase, animal type: 129609631, FASN3, FASN1; mitochondrial enoyl-[acyl-carrier protein] reductase / trans-2-enoyl-CoA reductase: 129606287.
(25) Tetradecanoyl-[acp] + Malonyl-[acyl-carrier protein] => 3-Oxohexadecanoyl-[acp]. Tetradecanoyl-[acp] + Malonyl-[acyl-carrier protein] <=> 3-Oxohexadecanoyl-[acp] + CO2 + Acyl-carrier protein (R04968, EC 2.3.1.179, 2.3.1.85). Catalysed by fatty acid synthase, animal type: 129609631, FASN3, FASN1; 3-oxoacyl-[acyl-carrier-protein] synthase II: 129606880.
(26) 3-Oxohexadecanoyl-[acp] <=> (3R)-3-Hydroxypalmitoyl-[acyl-carrier protein]. (3R)-3-Hydroxypalmitoyl-[acyl-carrier protein] + NADP+ <=> 3-Oxohexadecanoyl-[acp] + NADPH + H+ (R04543, EC 2.3.1.85). Catalysed by fatty acid synthase, animal type: 129609631, FASN3, FASN1.
(27) (3R)-3-Hydroxypalmitoyl-[acyl-carrier protein] <=> trans-Hexadec-2-enoyl-[acp]. (3R)-3-Hydroxypalmitoyl-[acyl-carrier protein] <=> trans-Hexadec-2-enoyl-[acp] + H2O (R04544, EC 2.3.1.85, 4.2.1.-). Catalysed by fatty acid synthase, animal type: 129609631, FASN3, FASN1; 3-hydroxyacyl-thioester dehydratase, animal type: 129609849.
(28) trans-Hexadec-2-enoyl-[acp] <=> Hexadecanoyl-[acp]. Hexadecanoyl-[acp] + NADP+ <=> trans-Hexadec-2-enoyl-[acp] + NADPH + H+ (R04970, EC 2.3.1.85, 1.3.1.-). Catalysed by fatty acid synthase, animal type: 129609631, FASN3, FASN1; mitochondrial enoyl-[acyl-carrier protein] reductase / trans-2-enoyl-CoA reductase: 129606287.

[Fatty acid biosynthesis, initiation (module M00082, complete in this genome)]
(1) Acetyl-CoA <=> Malonyl-CoA. ATP + Acetyl-CoA + HCO3- <=> ADP + Orthophosphate + Malonyl-CoA (R00742, EC 6.4.1.2). Catalysed by acetyl-CoA carboxylase / biotin carboxylase 1: ACC (129607587).
(2) Malonyl-CoA => Malonyl-[acyl-carrier protein]. Malonyl-CoA + Acyl-carrier protein <=> CoA + Malonyl-[acyl-carrier protein] (R01626, EC 2.3.1.39, 2.3.1.85). Catalysed by [acyl-carrier-protein] S-malonyltransferase: beg (129612870); fatty acid synthase, animal type: 129609631, FASN3, FASN1.
(3) From the substrate of step 1: Acetyl-CoA => Acetyl-[acyl-carrier protein]. Acetyl-CoA + Acyl-carrier protein <=> CoA + Acetyl-[acyl-carrier protein] (R01624, EC 2.3.1.85). Catalysed by fatty acid synthase, animal type: 129609631, FASN3, FASN1.
(4) Acetyl-[acyl-carrier protein] + Malonyl-[acyl-carrier protein] => Acetoacetyl-[acp]. Reaction R04355 (129609631, FASN3, FASN1, 129606880), as in step 1 of module M00083.

[Further reactions]
- Hexadecanoic acid => Palmitoyl-CoA. ATP + Hexadecanoic acid + CoA <=> AMP + Palmitoyl-CoA + Diphosphate (R01280, EC 6.2.1.3). Catalysed by long-chain-fatty-acid---CoA ligase: 129614813, Acsl (129615557); long-chain-fatty-acid---CoA ligase: 129606039, 129606040, 129616015, 129606100, 129606128, 129606135, bgm (129618072).
- Acyl-[acyl-carrier protein] + Malonyl-[acyl-carrier protein] => 3-Oxoacyl-[acyl-carrier protein]. Acyl-[acyl-carrier protein] + Malonyl-[acyl-carrier protein] <=> 3-Oxoacyl-[acyl-carrier protein] + CO2 + Acyl-carrier protein (R02768, EC 2.3.1.179). Catalysed by 3-oxoacyl-[acyl-carrier-protein] synthase II: 129606880.
- (3R)-3-Hydroxyacyl-[acyl-carrier protein] <=> trans-2,3-Dehydroacyl-[acyl-carrier protein]. (3R)-3-Hydroxyacyl-[acyl-carrier protein] <=> trans-2,3-Dehydroacyl-[acyl-carrier protein] + H2O (R10208, EC 4.2.1.-). Catalysed by 3-hydroxyacyl-thioester dehydratase, animal type: 129609849.
- trans-2,3-Dehydroacyl-[acyl-carrier protein] <=> Acyl-[acyl-carrier protein]. Acyl-[acyl-carrier protein] + NADP+ <=> trans-2,3-Dehydroacyl-[acyl-carrier protein] + NADPH + H+ (R01404, EC 1.3.1.-). Catalysed by fatty acid synthase, animal type: 129609631, FASN3, FASN1; mitochondrial enoyl-[acyl-carrier protein] reductase / trans-2-enoyl-CoA reductase: 129606287.
- Hexadecanoyl-[acp] + Malonyl-[acyl-carrier protein] => 3-Oxostearoyl-[acp]. Hexadecanoyl-[acp] + Malonyl-[acyl-carrier protein] <=> 3-Oxostearoyl-[acp] + Acyl-carrier protein + CO2 (R07762, EC 2.3.1.179). Catalysed by 3-oxoacyl-[acyl-carrier-protein] synthase II: 129606880.
- Tetradecanoyl-[acp] => Tetradecanoic acid. Tetradecanoyl-[acp] + H2O <=> Acyl-carrier protein + Tetradecanoic acid (R08159, EC 3.1.2.14). Catalysed by fatty acid synthase, animal type: 129609631, FASN3, FASN1.
- Hexadecanoyl-[acp] => Hexadecanoic acid. Hexadecanoyl-[acp] + H2O <=> Acyl-carrier protein + Hexadecanoic acid (R01706, EC 2.3.1.85). Catalysed by fatty acid synthase, animal type: 129609631, FASN3, FASN1.
- Malonyl-CoA + Acetyl-CoA => Long-chain fatty acid. Acetyl-CoA + n Malonyl-CoA + 2n NADPH + 2n H+ <=> Long-chain fatty acid + n CO2 + 2n NADP+ + (n+1) CoA + n H2O (R05188, EC 2.3.1.85). Catalysed by fatty acid synthase, animal type: 129609631, FASN3, FASN1.
- Long-chain fatty acid => Long-chain acyl-CoA. ATP + Long-chain fatty acid + CoA <=> AMP + Diphosphate + Long-chain acyl-CoA (R00390, EC 6.2.1.3). Catalysed by long-chain-fatty-acid---CoA ligase: 129614813, Acsl; long-chain-fatty-acid---CoA ligase: 129606039, 129606040, 129616015, 129606100, 129606128, 129606135, bgm.
- Malonate => Malonyl-CoA. ATP + Malonate + CoA <=> AMP + Diphosphate + Malonyl-CoA (R12300, EC 6.2.1.76, 6.2.1.-). Catalysed by malonyl-CoA/methylmalonyl-CoA synthetase: Acsf3 (129614116).

[Other genes on the map]
- ND-ACP (129610189): acyl carrier protein, mitochondrial isoform X1 [K03955]
- 129618987: estradiol 17-beta-dehydrogenase 8 [K13370; EC 1.1.1.62, 1.1.1.239]

[Modules complete in this genome]
- beta-Oxidation, acyl-CoA synthesis (M00086)
- Fatty acid biosynthesis, initiation (M00082)
- Fatty acid biosynthesis, elongation (M00083)
